Chlorella Ohadii GEM (fayazsoleymani/c_ohadii_GEM): Arginine and proline metabolism
Organism: Chlorella ohadii
4 reactions and 6 genes.

- L-glutamate + H+ + NADPH -> 2 H2O + NADP+ + (S)-1-pyrroline-5-carboxylate in the mitochondrion. (S)-1-pyrroline-5-carboxylate:NADP+ oxidoreductase, encoded by KAI7844426.1.
- (S)-1-pyrroline-5-carboxylate + NADH + H+ -> NAD+ + L-proline in the cytoplasm. L-Proline:NAD+ 5-oxidoreductase, encoded by KAI7838954.1 and KAI7843958.1.
- Homocarnosine + phosphoric acid + ADP -> 4-aminobutanoate + L-histidine + ATP in the cytoplasm. L-histidine:4-aminobutanoate ligase (ADP-forming), encoded by KAI7845346.1.
- 4-aminobutanoate + L-histidine -> Homocarnosine + H2O in the cytoplasm. alpha-Aminobutyryl histidine hydrolase, encoded by KAI7835447.1 or KAI7836125.1.